Pathway: Peroxisome - Hyaena hyaena (striped hyena)
KEGG pathway hhv04146
Organism: Hyaena hyaena (striped hyena) (Eukaryotes > Animals > Mammals > Carnivora)
The steps and any description are KEGG's general ones. This genome's genes are matched to them by orthology.
Class: Cellular Processes > Transport and catabolism

Peroxisomes are essential organelles that play a key role in redox signalling and lipid homeostasis. They contribute to many crucial metabolic processes such as fatty acid oxidation, biosynthesis of ether lipids and free radical detoxification. The biogenesis of peroxisomes starts with the early peroxins PEX3, PEX16 and PEX19 and proceeds via several steps. The import of membrane proteins into peroxisomes needs PEX19 for recognition, targeting and insertion via docking at PEX3. Matrix proteins in the cytosol are recognized by peroxisomal targeting signals (PTS) and transported to the docking complex at the peroxisomal membrane. Peroxisomes' deficiencies lead to severe and often fatal inherited peroxisomal disorders (PD). PDs are usually classified in two groups. The first group is disorders of peroxisome biogenesis which include Zellweger syndrome, and the second group is single peroxisomal enzyme deficiencies.

## Interactions and regulation (reference wiring, genes placed by orthology)
* Key: -> activation, -| inhibition, => induced expression, =| repressed expression, --- binding, -+- dissociation, ..> indirect effect, -/- lost interaction, ... state change.
* PEX1 is linked to PEX6 (relation type not given)
* PEX6 is linked to PEX26 (relation type not given)
* PEX7 is linked to PEX5/PEX5L (relation type not given)
* PEX5/PEX5L is linked to PEX14 (relation type not given)
* PEX13 is linked to PEX14 (relation type not given)

## Genes
* IDH2 (120220350): isocitrate dehydrogenase [NADP], mitochondrial [K00031; EC 1.1.1.42]
* IDH1 (120237374): isocitrate dehydrogenase [NADP] cytoplasmic [K00031; EC 1.1.1.42]
* XDH (120227484): xanthine dehydrogenase/oxidase [K00106; EC 1.17.1.4, 1.17.3.2]
* ACOX1 (120228256): peroxisomal acyl-coenzyme A oxidase 1 isoform X1 [K00232; EC 1.3.3.6]
* ACOX3 (120231813): LOW QUALITY PROTEIN: peroxisomal acyl-coenzyme A oxidase 3 [K00232; EC 1.3.3.6]
* DDO (120226027): D-aspartate oxidase isoform X1 [K00272; EC 1.4.3.1]
* DAO (120248477): D-amino-acid oxidase [K00273; EC 1.4.3.3]
* PIPOX (120246175): sarcosine oxidase / L-pipecolate oxidase [K00306; EC 1.5.3.1, 1.5.3.7]
* PAOX (120245361): N1-acetylpolyamine oxidase [K00308; EC 1.5.3.13]
* PHYH (120236938): phytanoyl-CoA hydroxylase [K00477; EC 1.14.11.18]
* CRAT (120230187): carnitine O-acetyltransferase [K00624; EC 2.3.1.7]
* GNPAT (120237809): glyceronephosphate O-acyltransferase [K00649; EC 2.3.1.42]
* BAAT (120224623): bile acid-CoA:amino acid N-acyltransferase [K00659; EC 2.3.1.65, 3.1.2.27, 3.1.2.2]
* 120224624: bile acid-CoA:amino acid N-acyltransferase [K00659; EC 2.3.1.65, 3.1.2.27, 3.1.2.2]
* AGPS (120222609): alkyldihydroxyacetonephosphate synthase [K00803; EC 2.5.1.26]
* AGXT (120229494): serine--pyruvate aminotransferase [K00830; EC 2.6.1.44, 2.6.1.45, 2.6.1.51]
* MVK (120229977): mevalonate kinase [K00869; EC 2.7.1.36]
* MLYCD (120227985): malonyl-CoA decarboxylase, mitochondrial [K01578; EC 4.1.1.9]
* HMGCL (120231310): hydroxymethylglutaryl-CoA lyase, mitochondrial isoform X1 [K01640; EC 4.1.3.4]
* HMGCLL1 (120239801): 3-hydroxymethyl-3-methylglutaryl-CoA lyase, cytoplasmic isoform X1 [K01640; EC 4.1.3.4]
* AMACR (120242481): alpha-methylacyl-CoA racemase [K01796; EC 5.1.99.4]
* ACSL4 (120232668): long-chain-fatty-acid--CoA ligase 4 isoform X1 [K01897; EC 6.2.1.3]
* ACSL3 (120234839): long-chain-fatty-acid--CoA ligase 3 [K01897; EC 6.2.1.3]
* ACSL5 (120235353): long-chain-fatty-acid--CoA ligase 5 [K01897; EC 6.2.1.3]
* ACSL6 (120245486): long-chain-fatty-acid--CoA ligase 6 isoform X1 [K01897; EC 6.2.1.3]
* ACSL1 (120246370): long-chain-fatty-acid--CoA ligase 1 isoform X1 [K01897; EC 6.2.1.3]
* NUDT12 (120220007): NAD-capped RNA hydrolase NUDT12 [K03426; EC 3.6.1.22]
* NUDT13 (120233760): NAD(P)H pyrophosphatase NUDT13, mitochondrial [K03426; EC 3.6.1.22]
* CAT (120232576): catalase [K03781; EC 1.11.1.6]
* SOD2 (120223336): superoxide dismutase, Fe-Mn family [K04564; EC 1.15.1.1]
* SOD1 (120229702): superoxide dismutase [Cu-Zn] [K04565; EC 1.15.1.1]
* ABCD1 (120221710): ATP-binding cassette, subfamily D (ALD), member 1 [K05675; EC 7.6.2.4]
* ABCD2 (120220527): ATP-binding cassette, subfamily D (ALD), member 2 [K05676; EC 7.6.2.4]
* ABCD3 (120229449): ATP-binding cassette, subfamily D (ALD), member 3 [K05677; EC 7.6.2.4]
* ABCD4 (120231949): ATP-binding cassette, subfamily D (ALD), member 4 [K05678; EC 7.6.2.8]
* CROT (120222232): carnitine O-octanoyltransferase [K05940; EC 2.3.1.137]
* PEX2 (120226429): peroxisome biogenesis factor 2 [K06664; EC 2.3.2.27, 2.3.2.36]
* ACAA1 (120235059): 3-ketoacyl-CoA thiolase, peroxisomal [K07513; EC 2.3.1.16]
* EHHADH (120238074): peroxisomal bifunctional enzyme [K07514; EC 4.2.1.17, 1.1.1.35, 5.3.3.8]
* PECR (120232446): peroxisomal trans-2-enoyl-CoA reductase [K07753; EC 1.3.1.38]
* EPHX2 (120220308): bifunctional epoxide hydrolase 2 isoform X1 [K08726; EC 3.3.2.10, 3.1.3.76]
* SLC27A2 (120235030): solute carrier family 27 (fatty acid transporter), member 2 [K08746; EC 6.2.1.-, 6.2.1.3]
* SCP2 (120235455): sterol carrier protein 2 [K08764; EC 2.3.1.176]
* ACOX2 (120238645): 3alpha,7alpha,12alpha-trihydroxy-5beta-cholestanoyl-CoA 24-hydroxylase [K10214; EC 1.17.99.3]
* 120247028: dehydrogenase/reductase SDR family member 4 [K11147; EC 1.1.-.-]
* PRDX5 (120240092): peroxiredoxin 5 [K11187; EC 1.11.1.24]
* HAO1 (120226408): (S)-2-hydroxy-acid oxidase [K11517; EC 1.1.3.15]
* HAO2 (120247641): (S)-2-hydroxy-acid oxidase [K11517; EC 1.1.3.15]
* ACOT8 (120243280): acyl-CoA thioesterase 8 [K11992; EC 3.1.2.27]
* HACL1 (120238469): 2-hydroxyacyl-CoA lyase [K12261; EC 4.1.2.63]
* HSD17B4 (120240242): (3R)-3-hydroxyacyl-CoA dehydrogenase / 3a,7a,12a-trihydroxy-5b-cholest-24-enoyl-CoA hydratase / enoyl-CoA hydratase 2 [K12405; EC 1.1.1.-, 4.2.1.107, 4.2.1.119]
* ECH1 (120242041): Delta3,5-Delta2,4-dienoyl-CoA isomerase [K12663; EC 5.3.3.21]
* DECR2 (120225181): 2,4-dienoyl-CoA reductase [(3E)-enoyl-CoA-producing], peroxisomal [K13237; EC 1.3.1.124]
* ECI2 (120224511): enoyl-CoA delta isomerase 2 [K13239; EC 5.3.3.8]
* NOS2 (120246360): nitric oxide synthase, inducible isoform X1 [K13241; EC 1.14.13.39]
* PMVK (120244674): phosphomevalonate kinase [K13273; EC 2.7.4.2]
* PRDX1 (120247063): peroxiredoxin-1 [K13279; EC 1.11.1.24]
* GSTK1 (120238975): glutathione S-transferase kappa 1 [K13299; EC 2.5.1.18]
* PEX16 (120228479): peroxin-16 [K13335]
* PEX3 (120231007): peroxin-3 [K13336]
* PEX19 (120241327): peroxin-19 [K13337]
* PEX1 (120247489): peroxin-1 [K13338; EC 3.6.4.-]
* PEX6 (120231242): peroxin-6 [K13339; EC 3.6.4.-]
* PEX26 (120243773): peroxin-26 [K13340]
* PEX7 (120239354): peroxin-7 [K13341]
* PEX5 (120220441): peroxin-5 [K13342]
* PEX5L (120246692): peroxin-5 [K13342]
* PEX14 (120233650): peroxin-14 [K13343]
* PEX13 (120237171): peroxin-13 [K13344]
* PEX12 (120224395): peroxisome assembly protein 12 [K13345]
* PEX10 (120242515): peroxisome biogenesis factor 10 [K13346; EC 2.3.2.27]
* PXMP2 (120224520): peroxisomal membrane protein 2 [K13347]
* MPV17 (120235925): protein Mpv17 [K13348]
* MPV17L2 (120239224): protein Mpv17 [K13348]
* MPV17L (120232722): Mpv17-like protein [K13349]
* PXMP4 (120242805): peroxisomal membrane protein 4 [K13350]
* PEX11A (120249141): peroxin-11A [K13351]
* PEX11B (120220713): peroxin-11B [K13352]
* PEX11G (120244827): peroxin-11C [K13353]
* SLC25A17 (120233370): solute carrier family 25 (peroxisomal adenine nucleotide transporter), member 17 [K13354]
* 120241894: solute carrier family 25 (peroxisomal adenine nucleotide transporter), member 17 [K13354]
* NUDT19 (120231698): acyl-coenzyme A diphosphatase NUDT19, mitochondrial [K13355; EC 3.6.1.77]
* FAR1 (120244982): alcohol-forming fatty acyl-CoA reductase [K13356; EC 1.2.1.84]
* FAR2 (120247400): alcohol-forming fatty acyl-CoA reductase [K13356; EC 1.2.1.84]
* NUDT7 (120224825): peroxisomal coenzyme A diphosphatase NUDT7 [K17879; EC 3.6.1.77]
